Organism: Oryza meyeriana var. granulata

Inferred computationally, by protein orthology, from the curated rice pathway; names of forms and residue numbers follow that pathway's proteins.

Steps (the source gives no order; links and order are inferred where one step's product is used by another):

1. Formation of Hd3a:14-3-3protein heterotetramer
2 Homologues of 14-3-3 (LOC_Os03g50290) + 2 Homologues of Hd3a -> Hd3a:GF14C heterotetramer
Takes place in: cytosol
Where:
  Homologues of 14-3-3 (LOC_Os03g50290) = any of GrLcomp109998_c0_seq2, GrLcomp108839_c1_seq19, GrLcomp109998_c0_seq8, GrLcomp90939_c0_seq2, GrLcomp109998_c0_seq24, GrLcomp97364_c0_seq1, GrLcomp87828_c0_seq3, GrLcomp97515_c0_seq1, GrLcomp109998_c0_seq4, GrLcomp85246_c0_seq1, GrLcomp109998_c0_seq11, GrLcomp85246_c0_seq2, GrLcomp87828_c0_seq2, GrLcomp90939_c0_seq1, GrLcomp87828_c0_seq1
  Homologues of Hd3a = any of GrLcomp99829_c0_seq1, GrLcomp99829_c0_seq5, GrLcomp103869_c0_seq20, GrLcomp66748_c0_seq2, GrLcomp103869_c0_seq7, GrLcomp103869_c0_seq30, GrLcomp103869_c0_seq24, GrLcomp103869_c0_seq19, GrLcomp103869_c0_seq13, GrLcomp99829_c0_seq11, GrLcomp99829_c0_seq4, GrLcomp99829_c0_seq6, GrLcomp103869_c0_seq25, GrLcomp103869_c0_seq14, GrLcomp103869_c0_seq22, GrLcomp103869_c0_seq2, GrLcomp84246_c0_seq2, GrLcomp66748_c0_seq1, GrLcomp103869_c0_seq8
  Hd3a:GF14C heterotetramer = complex of 2 Homologues of 14-3-3 (LOC_Os03g50290), 2 Homologues of Hd3a
Followed by: step 2

2. Translocation of Hd3a:14-3-3 protein heterotetramer
Hd3a:GF14C heterotetramer -> Hd3a:GF14C heterotetramer
Takes place in: cytosol

3. Formation of MADS14:MADS15 heterodimer
2 Homologues of MADS15 -> MADS14:MADS15 heterodimer
Takes place in: nucleoplasm
Where:
  Homologues of MADS15 = any of GrLcomp87568_c0_seq3, GrLcomp101227_c0_seq1, GrLcomp83060_c0_seq1, GrLcomp25303_c0_seq1, GrLcomp87568_c0_seq2, GrLcomp64263_c0_seq1, GrLcomp87568_c0_seq4, GrLcomp83060_c0_seq2, GrLcomp87568_c0_seq1, GrLcomp102444_c0_seq1
  MADS14:MADS15 heterodimer = complex of 2 Homologues of MADS15

4. Formation of MADS1:MADS58 heterodimer
Homologues of MADS3 + Homologues of MADS15 -> MADS1:MADS3 heterodimer
Takes place in: nucleoplasm
Where:
  Homologues of MADS3 = any of GrLcomp85202_c0_seq1, GrLcomp93176_c0_seq1, GrLcomp94614_c0_seq2, GrLcomp94614_c0_seq1, GrLcomp85202_c0_seq2
  MADS1:MADS3 heterodimer = complex of Homologues of MADS15, Homologues of MADS3

5. Formation of MADS1:MADS13 heterodimer
Homologues of MADS3 + Homologues of MADS15 -> MADS1:MADS3 heterodimer
Takes place in: nucleoplasm

6. Formation of MADS1:MADS3 heterodimer
Homologues of MADS3 + Homologues of MADS15 -> MADS1:MADS3 heterodimer
Takes place in: nucleoplasm

Genes (49): GrLcomp101227_c0_seq1, GrLcomp102444_c0_seq1, GrLcomp103869_c0_seq13, GrLcomp103869_c0_seq14, GrLcomp103869_c0_seq19, GrLcomp103869_c0_seq2, GrLcomp103869_c0_seq20, GrLcomp103869_c0_seq22, GrLcomp103869_c0_seq24, GrLcomp103869_c0_seq25, GrLcomp103869_c0_seq30, GrLcomp103869_c0_seq7, GrLcomp103869_c0_seq8, GrLcomp108839_c1_seq19, GrLcomp109998_c0_seq11, GrLcomp109998_c0_seq2, GrLcomp109998_c0_seq24, GrLcomp109998_c0_seq4, GrLcomp109998_c0_seq8, GrLcomp25303_c0_seq1, GrLcomp64263_c0_seq1, GrLcomp66748_c0_seq1, GrLcomp66748_c0_seq2, GrLcomp83060_c0_seq1, GrLcomp83060_c0_seq2, GrLcomp84246_c0_seq2, GrLcomp85202_c0_seq1, GrLcomp85202_c0_seq2, GrLcomp85246_c0_seq1, GrLcomp85246_c0_seq2, GrLcomp87568_c0_seq1, GrLcomp87568_c0_seq2, GrLcomp87568_c0_seq3, GrLcomp87568_c0_seq4, GrLcomp87828_c0_seq1, GrLcomp87828_c0_seq2, GrLcomp87828_c0_seq3, GrLcomp90939_c0_seq1, GrLcomp90939_c0_seq2, GrLcomp93176_c0_seq1, GrLcomp94614_c0_seq1, GrLcomp94614_c0_seq2, GrLcomp97364_c0_seq1, GrLcomp97515_c0_seq1, GrLcomp99829_c0_seq1, GrLcomp99829_c0_seq11, GrLcomp99829_c0_seq4, GrLcomp99829_c0_seq5, GrLcomp99829_c0_seq6

Name of the pathway: Flower development
Plant Reactome R-OGR-9609102; GO: flower development (GO:0009908)

Parent pathway: Reproductive structure development